Organism: Filimonas lacunae NBRC 104114, genome GCF_002355595.1 (Bacteroidota); 11 of 11 orthologous groups of one pathway present.

- PrsA, Phosphoribosylpyrophosphate synthetase (COG0462; EC 2.7.6.1): FLA_RS23070 (WP_076374787.1, 315 aa)
- HisG, ATP phosphoribosyltransferase (COG0040; EC 2.4.2.17): FLA_RS20270 (WP_076379306.1, 294 aa)
- HisI2, Phosphoribosyl-ATP pyrophosphohydrolase (COG0140; EC 3.6.1.31): FLA_RS20195 (WP_262495941.1, 199 aa)
- HisI1, Phosphoribosyl-AMP cyclohydrolase (COG0139; EC 3.5.4.19): FLA_RS20195 (WP_262495941.1, 199 aa)
- HisA, Phosphoribosylformimino-5-aminoimidazole carboxamide ribonucleotide (ProFAR) isomerase (COG0106; EC 5.3.1.16): FLA_RS31865 (WP_231940292.1, 240 aa)
- HisF, Imidazole glycerol-phosphate, synthase subunit (COG0107; EC 4.3.2.10): FLA_RS20200 (WP_076379294.1, 252 aa)
- HisH, Imidazole glycerol-phosphate synthase, glutamine amidotransferase subunit (COG0118; EC 4.3.2.10): FLA_RS20210 (WP_076379295.1, 197 aa)
- HisB2, Imidazole glycerol-phosphate dehydratase (COG0131; EC 4.2.1.19): FLA_RS20250 (WP_076379302.1, 382 aa)
- HisB1/GmhB, Histidinol phosphatase, HAD superfamily (COG0241; EC 3.1.3.15): FLA_RS02310 (WP_076381788.1, 199 aa), FLA_RS11010 (WP_076380515.1, 184 aa), FLA_RS20250 (WP_076379302.1, 382 aa), FLA_RS22850 (WP_076374702.1, 199 aa)
- HIS2, Histidinol phosphatase, PHP family (COG1387; EC 3.1.3.15): FLA_RS03460 (WP_076381948.1, 563 aa)
- HisD, Histidinol dehydrogenase (COG0141; EC 1.1.1.23): FLA_RS20265 (WP_076379305.1, 426 aa)

Pathway or system: Histidine biosynthesis.
